Pathway: O-Antigen nucleotide sugar biosynthesis - Leucobacter denitrificans
KEGG pathway ldn00541
Organism: Leucobacter denitrificans (Prokaryotes > Bacteria > Actinomycetota > Leucobacter)
The steps and any description are KEGG's general ones. This genome's genes are matched to them by orthology.
Class: Metabolism > Glycan biosynthesis and metabolism

Reactions
UDP-N-acetyl-alpha-D-glucosamine => UDP-N-acetyl-2-amino-2-deoxy-D-glucuronate. UDP-N-acetyl-alpha-D-glucosamine + 2 NAD+ + H2O <=> UDP-N-acetyl-2-amino-2-deoxy-D-glucuronate + 2 NADH + 2 H+ (R00421, EC 1.1.1.136). Catalysed by UDP-N-acetyl-D-glucosamine dehydrogenase: H9L06_05345.
D-Mannose 1-phosphate <=> GDP-mannose. GTP + D-Mannose 1-phosphate <=> Diphosphate + GDP-mannose (R00885, EC 2.7.7.13). Catalysed by mannose-1-phosphate guanylyltransferase: H9L06_05495, H9L06_09030.
D-Glucose 1-phosphate <=> UDP-glucose. UTP + D-Glucose 1-phosphate <=> Diphosphate + UDP-glucose (R00289, EC 2.7.7.9). Catalysed by UTP--glucose-1-phosphate uridylyltransferase: H9L06_09925.
N-Acetyl-alpha-D-glucosamine 1-phosphate => UDP-N-acetyl-alpha-D-glucosamine. UTP + N-Acetyl-alpha-D-glucosamine 1-phosphate <=> Diphosphate + UDP-N-acetyl-alpha-D-glucosamine (R00416, EC 2.7.7.23). Catalysed by bifunctional UDP-N-acetylglucosamine pyrophosphorylase / glucosamine-1-phosphate N-acetyltransferase: glmU (H9L06_11235).
